L-histidine biosynthesis in Thermotomaculum hydrothermale

Class: Amino-acid biosynthesis. Proteins placed by automatic annotation (unreviewed entries).

Sub-pathway: L-histidine from 5-phospho-alpha-D-ribose 1-diphosphate
Step 7 of 9: histidinol-phosphate transaminase (EC 2.6.1.9). Genes: hisC (TTHT_1664, A0A7R6PIC0), hisC (TTHT_1773, A0A7R6Q0F4)
  L-histidinol phosphate + 2-oxoglutarate = 3-(imidazol-4-yl)-2-oxopropyl phosphate + L-glutamate [RHEA:23744]
